One subsystem of AGORA2 Oceanobacillus jeddahense S5, a genome-scale metabolic model of Oceanobacillus jeddahense S5, version 2.01: 14 reactions and 27 genes.
Reactions are grouped by the subsystem they have in other AGORA2 strains.

reaction | equation | compartment | EC | gene rule | PMID
ATP synthase (four protons for one ATP) | ADP [cytoplasm] + 4 H+ [extracellular] + phosphate [cytoplasm] -> ATP [cytoplasm] + H2O [cytoplasm] + 3 H+ [cytoplasm] | several | 3.6.3.14 | unknown gene and BN986_RS03580 and BN986_RS03545 and unknown gene and BN986_RS03575 and BN986_RS03565 and BN986_RS03585 and unknown gene and BN986_RS03570 | -
cytochrome oxidase bd (ubiquinol-8: 2 protons) | 2 H+ [cytoplasm] + 0.5 O2 [cytoplasm] + Ubiquinol-8 [cytoplasm] -> H2O [cytoplasm] + 2 H+ [extracellular] + Ubiquinone-8 [cytoplasm] | several | 1.10.3.14 | (BN986_RS16715 and BN986_RS16710) or unknown genes and BN986_RS15585 and unknown gene) or (BN986_RS10025 and BN986_RS16720 and unknown gene and BN986_RS16725 and unknown gene and BN986_RS10020) | -
menaquinol oxidase (7:2 protons) | 4 H+ [cytoplasm] + Menaquinol 7 [cytoplasm] + 0.5 O2 [cytoplasm] -> H2O [cytoplasm] + 4 H+ [extracellular] + Menaquinone 7 [cytoplasm] | several | 1.10.3.12 | BN986_RS10010 and BN986_RS10015 and unknown genes | -
Cytochrome-c reductase (menaquinol 7: 3 protons) | 2 Ferricytochrome c [cytoplasm] + H+ [cytoplasm] + Menaquinol 7 [cytoplasm] <-> 2 Ferrocytochrome C [cytoplasm] + 3 H+ [extracellular] + Menaquinone 7 [cytoplasm] | several | 1.10.2.2 | BN986_RS14605 and BN986_RS14600 and BN986_RS14595 | -
cytochrome-c oxidase (2 protons) | 2 Ferrocytochrome C + 2 H+ + 0.5 O2 -> 2 Ferricytochrome c + H2O | cytoplasm | 1.9.3.1 | BN986_RS11010 or BN986_RS11025 or BN986_RS11015 or BN986_RS11020 | -
cytochrome-c oxidase (H+/e- = 2) | 2 Ferrocytochrome C [cytoplasm] + 6 H+ [cytoplasm] + 0.5 O2 [cytoplasm] -> 2 Ferricytochrome c [cytoplasm] + H2O [cytoplasm] + 4 H+ [extracellular] | several | 1.9.3.1 | BN986_RS11010 and BN986_RS11020 and BN986_RS11015 and BN986_RS11025 | -
hydrogenase (ubiquinone-8: 2 protons) | Hydrogen [cytoplasm] + 2 H+ [cytoplasm] + Ubiquinone-8 [cytoplasm] -> 2 H+ [extracellular] + Ubiquinol-8 [cytoplasm] | several | 1.12.99.6 | unknown genes and BN986_RS16710 and unknown genes | -
NADH dehydrogenase (ubiquinone-8 ) | H+ + NADH + Ubiquinone-8 -> NAD+ + Ubiquinol-8 | cytoplasm | 1.6.5.3 | BN986_RS07495 or BN986_RS02800 or BN986_RS15860 | -
NADH dehydrogenase (demethylmenaquinone-8 & 0 protons) | 2-Demethylmenaquinone 8 + H+ + NADH -> 2-Demethylmenaquinol 8 + NAD+ | cytoplasm | 1.6.5.3 | BN986_RS15860 or BN986_RS07495 or BN986_RS02800 | -
cytochrome oxidase bd (menaquinol-8: 2 protons) | 2 H+ [cytoplasm] + Menaquinol 8 [cytoplasm] + 0.5 O2 [cytoplasm] -> H2O [cytoplasm] + 2 H+ [extracellular] + Menaquinone 8 [cytoplasm] | several | 1.10.3.12 | BN986_RS16710 or BN986_RS16715 or BN986_RS15585 | -
NADH dehydrogenase (menaquinone-8 & 0 protons) | H+ + Menaquinone 8 + NADH -> Menaquinol 8 + NAD+ | cytoplasm | 1.6.5.3 | BN986_RS02800 or BN986_RS07495 or BN986_RS15860 | -
Nitrate reductase (Menaquinol-8) | 2 H+ [cytoplasm] + Menaquinol 8 [cytoplasm] + Nitrate [cytoplasm] -> H2O [cytoplasm] + 2 H+ [extracellular] + Menaquinone 8 [cytoplasm] + Nitrite [cytoplasm] | several | 1.7.99.4 | BN986_RS06985 | -
nitrite Reductase (NADH) | 5 H+ + 3 NADH + Nitrite -> 2 H2O + 3 NAD+ + Ammonium | cytoplasm | 1.7.1.15 | BN986_RS06985 and unknown gene and BN986_RS06990 | -
Nitrite reductase (NADP) | 5 H+ + 3 NADPH + Nitrite -> 2 H2O + 3 NADP+ + Ammonium | cytoplasm | 1.7.1.4 | BN986_RS06985 or BN986_RS06990 | -

Genes: BN986_RS03580, BN986_RS03545, BN986_RS03575, BN986_RS03565, BN986_RS03585, BN986_RS03570, BN986_RS11010, BN986_RS11025, BN986_RS11015, BN986_RS11020, BN986_RS14605, BN986_RS14600, BN986_RS14595, BN986_RS16715, BN986_RS16710, BN986_RS15585, BN986_RS10025, BN986_RS16720, BN986_RS16725, BN986_RS10020, BN986_RS10010, BN986_RS10015, BN986_RS02800, BN986_RS07495, BN986_RS15860, BN986_RS06985, BN986_RS06990

Subsystem: Respiration